Cadherin signaling - Tachysurus fulvidraco (yellow catfish)
KEGG pathway tfd04519
Organism: Tachysurus fulvidraco (yellow catfish) (Eukaryotes > Animals > Fishes > Siluriformes)
Derived from the reference map by orthology, which does not show that the pathway is active here.

[Interactions and regulation (reference wiring, genes placed by orthology)]
* The complex of wasf1 + abi2b/abi2a + brk1 + nckap1l/nckap1 + cyfip2/cyfip1 activates arpc5b group (arpc5b, arpc5a, arpc5la, arpc4, arpc4l, arpc3, arpc1a, arpc1b, actr3, actr3b, actr2b, actr2a, arpc2, zgc:86896, zgc:101810).
* arpc5b group activates actb1/actb2.
* wnt16 group (wnt16, wnt4b, wnt4, wnt1, wnt2ba, wnt2, wnt2bb, wnt3, wnt5b, wnt5a, wnt6a, wnt6b, wnt7bb, wnt7aa, wnt7ba, wnt7ab, wnt8a, wnt8b, wnt10a, wnt10b, wnt11f2, wnt11, wnt9b, wnt9a, 113635592 [WNT8]) activates the complex of lrp6/lrp5 + fzd9b group (fzd9b, fzd9a, fzd10, fzd2, fzd5, fzd8a, fzd3a, fzd3b, fzd7b, fzd7a, fzd4, fzd6).
* The complex of lrp6/lrp5 + fzd9b group activates dvl3a group (dvl3a, dvl2, dvl1a, 113640418 [DVL]).
* dvl3a group inhibits the complex of gsk3bb/gsk3ba + axin2/113634575 [AXIN2] + apc/apc2.
* cdh2 group (cdh2, cdh4, cdh5, cdh7a, cdh10a, cdh11, cdh12a, cdh12b, cdh13, cdh15, cdh16, cdh17, cdh23, cdh22, 113658423 [CDH2], 113640011 [CDH4], 113662508 [CDH10], 113662541 [CDH18], 113662201 [CDH20], 113634238 [CDH1]) dissociates from ctnnd1/ctnnd2a/ctnnd2b and ctnnb1/113637468 [CTNNB1].
* ctnnd1/ctnnd2a/ctnnd2b activates vav2/vav3a/113646616 [VAV].
* ctnnd1/ctnnd2a/ctnnd2b inhibits rhoab group (rhoab, rhoca, rhoac, rhocb, rhoaa, 113637004 [RHOA]).
* vav2/vav3a/113646616 [VAV] activates cdc42l2/cdc42/113649619 [CDC42] and rac1b group (rac1b, rac2, rac3a, 113662645 [RAC1]).
* rhoab group activates rock1/rock2a/113635696 [ROCK2].
* rock1/rock2a/113635696 [ROCK2] indirectly activates chuk/ikbkb/ikbkg.
* chuk/ikbkb/ikbkg activates nfkbiab/nfkbiaa by phosphorylation.
* nfkbiab/nfkbiaa dissociates from the complex of nfkb1 + rela.
* ctnnb1/113637468 [CTNNB1] indirectly activates ctnnb1/113637468 [CTNNB1].
* ctnnb1/113637468 [CTNNB1] dissociates from ctnna1/113649958 [CTNNA].
* ctnnb1/113637468 [CTNNB1] activates the complex of lef1 group (lef1, tcf7, tcf7l2, tcf7l1b) + ep300a group (ep300a, crebbpb, ep300b, crebbpa).
* ctnna1/113649958 [CTNNA] inhibits chuk/ikbkb/ikbkg.
* gsk3bb/gsk3ba inhibits ctnnb1/113637468 [CTNNB1] by phosphorylation.
* The complex of 113660124 [PCDHA] + 113650312 [PCDHB] + 113650306 [PCDHGC]/113660142 [PCDHGC] inhibits ptk2bb/ptk2ba and ptk2ab/ptk2aa.
* ptk2bb/ptk2ba inhibits rac1b group.
* ptk2bb/ptk2ba inhibits gsk3bb/gsk3ba by phosphorylation.
* rac1b group activates wasf1.
* 113650306 [PCDHGC]/113660142 [PCDHGC] indirectly activates axin2/113634575 [AXIN2].
* axin2/113634575 [AXIN2] activates the complex of gsk3bb/gsk3ba + apc/apc2 + csnk1a1.
* 113650306 [PCDHGC]/113660142 [PCDHGC] inhibits ctnnb1/113637468 [CTNNB1].
* ppp1r1b/113650616 [PPP1R1B] inhibits ppp1cb group (ppp1cb, ppp1caa, ppp1cab, ppp1cc, 113635500 [PPP1C]).
* cdh2 group binds ctnnb1/113637468 [CTNNB1], jupa/113648412 [JUP] and ctnnd1/ctnnd2a/ctnnd2b.
* cdh2 group activates egfra/erbb2, fgfr1a, met, flt4/kdr, igf1ra/igf1rb and pdgfra/pdgfrb.
* ctnnd1/ctnnd2a/ctnnd2b activates arhgap35a/arhgap35b.
* arhgap35a/arhgap35b inhibits rhoab group.
* jupa/113648412 [JUP] binds ctnna1/113649958 [CTNNA].
* ctnna1/113649958 [CTNNA] binds limd1a/ajuba/113652663 [AJUBA], actb1/actb2 and fmn1 group (fmn1, afdna, lima1a, lima1b, tjp1a, tjp1b, vclb, vcla, actn1, 113660284 [FMN1], 113640008 [ACTN1_4]).
* ctnna1/113649958 [CTNNA] activates the complex of wwc1 + nf2a/113643662 [NF2].
* limd1a/ajuba/113652663 [AJUBA] indirectly activates the complex of tead1a group (tead1a, tead3b, tead1b, 113653880 [TEAD]) + yap1/wwtr1.
* limd1a/ajuba/113652663 [AJUBA] inhibits the complex of lats1/lats2 + mob1ba/mob1bb/mob1a.
* The complex of lats1/lats2 + mob1ba/mob1bb/mob1a inhibits the complex of tead1a group + yap1/wwtr1 by phosphorylation.
* fmn1 group binds actb1/actb2.
* ctnnb1/113637468 [CTNNB1] binds ctnna1/113649958 [CTNNA].
* wwc1 activates the complex of lats1/lats2 + mob1ba/mob1bb/mob1a.
* nf2a/113643662 [NF2] activates the complex of sav1 + stk3.
* The complex of sav1 + stk3 activates lats1/lats2 by phosphorylation.
* pcdh7b group (pcdh7b, pcdh11, pcdh1b, pcdh20, pcdh20l, pcdh7a, pcdh1a, 113640721 [PCDHD1]) inhibits ppp1cb group and ctnnb1/113637468 [CTNNB1].
* pcdh19 group (pcdh19, pcdh12, pcdh8.2, pcdh18b, pcdh10b, pcdh17, pcdh10a, pcdh18a, 113648983 [PCDH12_17_18], si:ch73-233f7.1) indirectly activates the complex of gsk3bb/gsk3ba + apc/apc2 + csnk1a1.
* pcdh19 group activates taok2a group (taok2a, taok1a, taok1b, taok2b, taok3b, taok3a).
* pcdh19 group binds cdh2/cdh11/113658423 [CDH2].
* mapk13 group (mapk13, mapk11, mapk12b, mapk12a, mapk14a, mapk14b, zgc:171775) activates the complex of cdh2/113658423 [CDH2] + pcdh19 group + taok2a group.
* egfra/erbb2 indirectly activates rras group (rras, rras2, mrasa, mrasb, hrasb, hrasa, kras, nras, zgc:55558).
* rras group activates raf1b/raf1a.
* raf1b/raf1a activates map2k1/map2k2b/map2k2a by phosphorylation.
* map2k1/map2k2b/map2k2a activates mapk3/mapk1 by phosphorylation.
* pcdh19 group binds cdh2/113658423 [CDH2] and the complex of wasf1 + abi2b/abi2a + brk1 + nckap1l/nckap1 + cyfip2/cyfip1.
* The complex of wasf1 + abi2b/abi2a + brk1 + nckap1l/nckap1 + cyfip2/cyfip1 activates arpc5b group.
* actb1/actb2 indirectly activates cdh2/113658423 [CDH2] and gabrr2b group (gabrr2b, gabrr1, gabrr2a, gabra4, gabra6b, gabra2a, gabra6a, gabra5, gabrb1, gabrb2a, gabrb3, gabrd, gabrg2, gabrg1, gabrz, gabrzb, gabrb4, 113646372 [GABRR], 113659710 [GABRR], 113635597 [GABRA], 113647557 [GABRA], 113650426 [GABRB], 113663729 [GABRG]).
* pcdh19 group binds gabrr2b group.
* erbin inhibits shoc2.
* shoc2 activates rras group.
* pkp1b inhibits the complex of ywhaba group (ywhaba, ywhabl, ywhaz, ywhaqa, ywhaqb, ywhae1, ywhag1, ywhag2, ywhah, 113656063 [YWHAB_Q_Z], 113634130 [YWHAE]) + yap1/wwtr1.
* pkp2 indirectly activates yap1/wwtr1.
* pcdh15a/pcdh15b binds cdh23.
* cdh23 binds ush1c/ush1ga/113657149 [USH1G].
* ush1c/ush1ga/113657149 [USH1G] binds myo1ea group (myo1ea, myo1d, myo1cb, myo1eb, myo1ca, myo1b, myo1f, myo1ha, myo1g, myo7ab, myo7aa).
* cdh23 binds pcdh15a/pcdh15b.
* pcdh15a/pcdh15b binds the complex of lhfpl2b group (lhfpl2b, lhfpl2a, lhfpl4a, lhfpl4b, lhfpl6, lhfpl3, lhfpl5b, lhfpl5a, 113643423 [LHFPL]) + 113636600 [TMIE]/125141396 [TMIE] + tmc1 group (tmc1, tmc2b, tmc2a, tmc5, tmc6b, tmc8, tmc4, 113636981 [TMC], 113652735 [TMC]) + cib2.
* wnt16 group activates the complex of lrp6/lrp5 + fzd9b group.
* The complex of lrp6/lrp5 + fzd9b group indirectly activates ctnnb1/113637468 [CTNNB1].
* ctnnb1/113637468 [CTNNB1] activates the complex of lef1 group + ep300a group.
* The complex of 113658428 [DSG2] + dsc2l binds the complex of pkp3b group (pkp3b, pkp3a, pkp1b, pkp2) + dspa/wu:fi04e12 + jupa/113648412 [JUP].
* The complex of 113658428 [DSG2] + dsc2l indirectly activates gja1b/gja1a and scn3b group (scn3b, scn1ba, scn1bb, scn2b, scn4ba, scn4bb, scn5lab, scn12aa, si:ch211-188c18.1, si:ch211-225p5.8).
* The complex of pkp3b group + dspa/wu:fi04e12 + jupa/113648412 [JUP] binds krt8 group (krt8, desmb, ngs, desma, vimr1, vim, viml, 113648407 [KRT1], si:dkey-222f2.1, 113641655 [KRT2], 113661760 [KRT2], 113662724 [KRT2]).
* jupa/113648412 [JUP] inhibits ctnnb1/113637468 [CTNNB1].
* celsr3 group (celsr3, celsr2, celsr1b, celsr1a) binds the complex of celsr3 group + vangl1/vangl2/113648887 [VANGL].
* fat1a group (fat1a, fat2, fat3a, 113659236 [FAT1_3]) binds rereb/rerea, abi2b group (abi2b, abi2a, nckap1l, nckap1, cyfip2, cyfip1, brk1, wasf1) and evlb group (evlb, evla, enah, vaspb, vaspa).
* vangl1/vangl2/113648887 [VANGL] activates prickle1a group (prickle1a, prickle2a, prickle3, prickle2b).
* wnt5b group (wnt5b, wnt5a, wnt11f2, wnt11) activates the complex of celsr3 group + fzd9b group.
* The complex of celsr3 group + fzd9b group activates the complex of dvl3a group + ankrd6b.
* The complex of dvl3a group + ankrd6b activates daam1b/daam1a/daam2.
* The complex of dvl3a group + ankrd6b indirectly activates rac1b group.
* daam1b/daam1a/daam2 dissociates from rhoab group.
* rhoab group indirectly activates mapk8a group (mapk8a, mapk9, mapk8b, mapk10).
* rac1b group indirectly activates mapk8a group.

[Genes]
* wnt2ba (113642681): wingless-type MMTV integration site family, member 2Ba [K00182]
* wnt2 (113652770): protein Wnt-2 [K00182]
* wnt2bb (113655722): wingless-type MMTV integration site family, member 2Bb [K00182]
* wnt3 (113655043): proto-oncogene Wnt-3 [K00312]
* wnt4b (113648132): wingless-type MMTV integration site family, member 4b isoform X1 [K00408]
* wnt4 (113657191): protein Wnt-4a [K00408]
* wnt5b (113635085): protein Wnt-5b [K00444]
* wnt5a (113656255): protein Wnt-5a [K00444]
* wnt6a (113634433): protein Wnt-6 [K00445]
* wnt6b (113644038): protein Wnt-6 [K00445]
* wnt7bb (113639214): protein Wnt-7b isoform X1 [K00572]
* wnt7aa (113641219): wingless-type MMTV integration site family, member 7Aa [K00572]
* wnt7ba (113645645): protein Wnt-7b [K00572]
* wnt7ab (113653779): protein Wnt-7a [K00572]
* wnt8a (113635591): protein Wnt-8a ORF1 isoform X1 [K00714]
* 113635592: protein Wnt-8a ORF2 [K00714]
* wnt8b (113639755): protein Wnt-8b [K00714]
* wnt9b (113652149): protein Wnt-9b [K01064]
* wnt9a (113657118): protein Wnt-9a [K01064]
* wnt10a (113644021): protein Wnt-10a [K01357]
* wnt10b (113658178): protein Wnt-10b [K01357]
* wnt11f2 (113643863): protein Wnt-11 [K01384]
* wnt11 (113650243): protein Wnt-11 [K01384]
* wnt16 (113645565): protein Wnt-16 [K01558]
* apc (113638302): adenomatous polyposis coli protein [K02085]
* apc2 (113657671): adenomatous polyposis coli protein 2 [K02085]
* 113637468: catenin beta 1 [K02105]
* ctnnb1 (113644651): catenin beta 1 [K02105]
* fzd2 (113652255): frizzled 2 [K02235]
* fzd3a (113647045): frizzled 3 [K02329]
* fzd3b (113659788): frizzled 3 [K02329]
* 113640418: segment polarity protein dishevelled [K02353]
* dvl3a (113647118): segment polarity protein dishevelled [K02353]
* dvl2 (113654722): segment polarity protein dishevelled [K02353]
* dvl1a (113658191): segment polarity protein dishevelled [K02353]
* fzd4 (113637942): frizzled-4 [K02354]
* fzd5 (113641003): frizzled 5/8 [K02375]
* fzd8a (113644815): frizzled 5/8 [K02375]
* fzd6 (113660777): frizzled 6 [K02376]
* fzd7b (113651250): frizzled 1/7 [K02432]
* fzd7a (113654541): frizzled 1/7 [K02432]
* nfkb1 (113637467): nuclear factor NF-kappa-B p105 subunit [K02580]
* tcf7 (113646522): transcription factor 7 isoform X4 [K02620]
* hrasb (113636822): HRas proto-oncogene, GTPase b [K02833]
* hrasa (113660166): HRas proto-oncogene, GTPase a [K02833]
* fzd9b (113652338): frizzled-9b [K02842]
* fzd9a (113663343): frizzled-9 [K02842]
* fzd10 (125138557): frizzled-10 [K02842]
* lrp6 (113647395): low-density lipoprotein receptor-related protein 6 [K03068]
* lrp5 (113651953): low-density lipoprotein receptor-related protein 5 [K03068]
* gsk3bb (113648830): glycogen synthase kinase 3 beta, genome duplicate b isoform X1 [K03083; EC 2.7.11.26]
* gsk3ba (113653100): glycogen synthase kinase-3 beta [K03083; EC 2.7.11.26]
* wnt1 (113658271): protein Wnt-1 [K03209]
* egfra (113655514): epidermal growth factor receptor isoform X1 [K04361; EC 2.7.10.1]
* fgfr1a (113656143): fibroblast growth factor receptor 1-A isoform X1 [K04362; EC 2.7.10.1]
* pdgfra (113642582): platelet-derived growth factor receptor alpha isoform X1 [K04363; EC 2.7.10.1]
* raf1b (113639099): RAF proto-oncogene serine/threonine-protein kinase [K04366; EC 2.7.11.1]
* raf1a (113650909): raf-1 proto-oncogene, serine/threonine kinase a isoform X1 [K04366; EC 2.7.11.1]
* map2k1 (113652659): dual specificity mitogen-activated protein kinase kinase 1 [K04368; EC 2.7.12.2]
* map2k2b (113645293): dual specificity mitogen-activated protein kinase kinase 2b [K04369; EC 2.7.12.2]
* map2k2a (113657741): dual specificity mitogen-activated protein kinase kinase 2a [K04369; EC 2.7.12.2]
* mapk3 (113652158): mitogen-activated protein kinase 3 isoform X1 [K04371; EC 2.7.11.24]
* mapk1 (113653322): mitogen-activated protein kinase 1 isoform X2 [K04371; EC 2.7.11.24]
* 113634575: axin-2 [K04385]
* axin2 (113639605): axin-2 [K04385]
* rac1b (113639522): ras-related C3 botulinum toxin substrate 1b [K04392]
* 113662645: ras-related C3 botulinum toxin substrate 1-like [K04392]
* cdc42l2 (113641937): cell division cycle 42 like 2 [K04393]
* 113649619: cell division control protein 42 homolog isoform X1 [K04393]
* cdc42 (113657227): cell division control protein 42 homolog isoform X1 [K04393]
* stk3 (113661534): serine/threonine kinase 3 [K04412]
* taok2a (113639572): thousand and one amino acid protein kinase [K04429; EC 2.7.11.1]
* taok1a (113643274): thousand and one amino acid protein kinase [K04429; EC 2.7.11.1]
* taok1b (113646896): thousand and one amino acid protein kinase [K04429; EC 2.7.11.1]
* taok2b (113653548): thousand and one amino acid protein kinase [K04429; EC 2.7.11.1]
* taok3b (113659035): thousand and one amino acid protein kinase [K04429; EC 2.7.11.1]
* taok3a (113663892): thousand and one amino acid protein kinase [K04429; EC 2.7.11.1]
* mapk8a (113639911): mitogen-activated protein kinase 8 isoform X1 [K04440; EC 2.7.11.24]
* mapk9 (113646914): mitogen-activated protein kinase 9 isoform X1 [K04440; EC 2.7.11.24]
* mapk8b (113650632): mitogen-activated protein kinase 8 isoform X1 [K04440; EC 2.7.11.24]
* mapk10 (113654498): mitogen-activated protein kinase 10 isoform X1 [K04440; EC 2.7.11.24]
* zgc:171775 (113642051): LOW QUALITY PROTEIN: STKc_p38 domain-containing protein [K04441; EC 2.7.11.24]
* mapk13 (113645471): mitogen-activated protein kinase 13 [K04441; EC 2.7.11.24]
* mapk11 (113647229): mitogen-activated protein kinase 11 isoform X1 [K04441; EC 2.7.11.24]
* mapk12b (113647286): mitogen-activated protein kinase 12b [K04441; EC 2.7.11.24]
* mapk12a (113652784): mitogen-activated protein kinase 12 [K04441; EC 2.7.11.24]
* mapk14a (113656309): mitogen-activated protein kinase 14A isoform X1 [K04441; EC 2.7.11.24]
* mapk14b (113661912): mitogen-activated protein kinase 14B isoform X1 [K04441; EC 2.7.11.24]
* chuk (113636298): inhibitor of nuclear factor kappa-B kinase subunit alpha [K04467; EC 2.7.11.10]
* tcf7l1b (113645099): transcription factor 7-like 1-B [K04490]
* tcf7l2 (113638911): transcription factor 7-like 2 isoform X1 [K04491]
* lef1 (113642358): lymphoid enhancer-binding factor 1 isoform X3 [K04492]
* ep300a (113637131): histone acetyltransferase p300 isoform X1 [K04498; EC 2.3.1.48]
* crebbpb (113639600): CREB binding protein b isoform X1 [K04498; EC 2.3.1.48]
* ep300b (113640116): histone acetyltransferase p300 isoform X1 [K04498; EC 2.3.1.48]
* crebbpa (113657009): CREB-binding protein isoform X1 [K04498; EC 2.3.1.48]
* psen1 (113659665): presenilin-1 isoform X1 [K04505; EC 3.4.23.-]
* vangl1 (113639777): vang-like [K04510]
* vangl2 (113643826): vang-like [K04510]
* 113648887: vang-like [K04510]
* prickle1a (113639208): prickle [K04511]
* prickle2a (113656151): prickle [K04511]
* prickle3 (113656164): prickle [K04511]
* prickle2b (113661900): prickle [K04511]
* daam1b (113644259): dishevelled associated activator of morphogenesis [K04512]
* daam1a (113649348): dishevelled associated activator of morphogenesis [K04512]
* daam2 (113656920): dishevelled associated activator of morphogenesis [K04512]
* rhoab (113634850): rho-related GTP-binding protein RhoA-B [K04513]
* 113637004: rho-related GTP-binding protein RhoA-B-like isoform X1 [K04513]
* rhoca (113642944): ras homolog family member Ca [K04513]
* rhoac (113650696): rho-related GTP-binding protein RhoA-C [K04513]
* rhocb (113655778): rho-related GTP-binding protein RhoA-D [K04513]
* rhoaa (113656907): rho-related GTP-binding protein RhoA-A [K04513]
* rock1 (113635005): rho-associated protein kinase 1 isoform X1 [K04514; EC 2.7.11.39]
* psen2 (113663591): presenilin-2 [K04522; EC 3.4.23.-]
* celsr1b (113635734): cadherin EGF LAG seven-pass G-type receptor 1 [K04600]
* celsr1a (113645717): cadherin EGF LAG seven-pass G-type receptor 1 isoform X1 [K04600]
* celsr2 (113649001): cadherin EGF LAG seven-pass G-type receptor 2 isoform X1 [K04601]
* celsr3 (113634833): cadherin EGF LAG seven-pass G-type receptor 3 isoform X2 [K04602]
* nfkbiab (113635381): nuclear factor of kappa light polypeptide gene enhancer in B-cells inhibitor, alpha b [K04734]
* nfkbiaa (113647937): nuclear factor of kappa light polypeptide gene enhancer in B-cells inhibitor, alpha a [K04734]
* rela (113635428): transcription factor p65 [K04735]
* scn5lab (113644551): voltage-gated sodium channel type V alpha [K04838]
* scn12aa (113645316): voltage-gated sodium channel type V alpha [K04838]
* scn1ba (113648180): voltage-gated sodium channel type I beta [K04845]
* si:ch211-225p5.8 (113651988): voltage-gated sodium channel type I beta [K04845]
* scn1bb (113653690): voltage-gated sodium channel type I beta [K04845]
* scn2b (113638798): voltage-gated sodium channel type II beta [K04846]
* si:ch211-188c18.1 (113658678): voltage-gated sodium channel type III beta [K04847]
* scn3b (113660483): voltage-gated sodium channel type III beta [K04847]
* scn4ba (113638805): voltage-gated sodium channel type IV beta [K04848]
* scn4bb (113662859): voltage-gated sodium channel type IV beta [K04848]
* erbb2 (113650671): receptor tyrosine-protein kinase erbB-2 isoform X1 [K05083; EC 2.7.10.1]
* igf1ra (113652381): insulin-like growth factor 1a receptor [K05087; EC 2.7.10.1]
* igf1rb (113653192): insulin-like growth factor 1b receptor [K05087; EC 2.7.10.1]
* pdgfrb (113654892): platelet-derived growth factor receptor beta isoform X1 [K05089; EC 2.7.10.1]
* flt4 (113647667): FMS-like tyrosine kinase 4 [K05097; EC 2.7.10.1]
* kdr (113642586): vascular endothelial growth factor receptor 2 [K05098; EC 2.7.10.1]
* met (113651488): proto-oncogene tyrosine-protein kinase Met [K05099; EC 2.7.10.1]
* ryk (113643004): RYK receptor-like tyrosine kinase [K05128; EC 2.7.10.1]
* 113635597: gamma-aminobutyric acid receptor subunit alpha [K05175]
* gabra4 (113635600): gamma-aminobutyric acid receptor subunit alpha-4 isoform X1 [K05175]
* gabra6b (113638254): gamma-aminobutyric acid receptor subunit alpha-6 [K05175]
* gabra2a (113644928): gamma-aminobutyric acid receptor subunit alpha-2 [K05175]
* 113647557: gamma-aminobutyric acid receptor subunit alpha [K05175]
* gabra6a (113654898): gamma-aminobutyric acid receptor subunit alpha-6a [K05175]
* gabra5 (113663493): gamma-aminobutyric acid receptor subunit alpha-5 isoform X1 [K05175]
* gabrb1 (113644989): gamma-aminobutyric acid receptor subunit beta-1 isoform X2 [K05181]
* 113650426: gamma-aminobutyric acid receptor subunit beta [K05181]
* gabrb2a (113654969): gamma-aminobutyric acid receptor subunit beta-2a isoform X1 [K05181]
* gabrb3 (113660518): gamma-aminobutyric acid receptor subunit beta-3 [K05181]
* gabrd (113655926): gamma-aminobutyric acid receptor subunit delta [K05184]
* gabrg2 (113638255): gamma-aminobutyric acid receptor subunit gamma-2 isoform X1 [K05186]
* gabrg1 (113644988): gamma-aminobutyric acid receptor subunit gamma-1 [K05186]
* 113663729: gamma-aminobutyric acid receptor subunit gamma [K05186]
* gabrz (113638897): gamma-aminobutyric acid type A receptor subunit zeta isoform X1 [K05189]
* gabrzb (113660982): gamma-aminobutyric acid receptor subunit pi [K05189]
* gabrr2b (113644410): gamma-aminobutyric acid receptor subunit rho-2 isoform X1 [K05190]
* gabrr1 (113646235): gamma-aminobutyric acid receptor subunit rho-1 [K05190]
* 113646372: gamma-aminobutyric acid receptor subunit rho [K05190]
* gabrr2a (113651059): gamma-aminobutyric acid receptor subunit rho-2a isoform X1 [K05190]
* 113659710: gamma-aminobutyric acid receptor subunit rho [K05190]
* gabrb4 (113647485): gamma-aminobutyric acid receptor subunit beta-4 [K05192]
* rereb (113642786): arginine-glutamic acid dipeptide repeats protein isoform X1 [K05628]
* rerea (113658237): arginine-glutamic acid dipeptide repeats protein isoform X1 [K05628]
* 113634238: protocadherin Fat 4-like [K05689]
* ctnnd1 (113642373): catenin (cadherin-associated protein), delta 1 [K05690]
* 113649958: catenin alpha [K05691]
* ctnna1 (113653723): catenin alpha [K05691]
* actb1 (113640465): actin, cytoplasmic 1 [K05692]
* actb2 (113643994): actin, cytoplasmic 2 [K05692]
* 113640008: alpha-actinin-4 isoform X1 [K05699]
* actn1 (113648360): alpha-actinin-1 isoform X1 [K05699]
* vclb (113634801): vinculin b [K05700]
* vcla (113636266): vinculin a isoform X2 [K05700]
* tjp1a (113647378): tight junction protein 1 [K05701]
* tjp1b (113659990): tight junction protein 1 [K05701]
* afdna (113648263): afadin [K05702]
* ptk2ab (113644728): focal adhesion kinase 1 isoform X1 [K05725; EC 2.7.10.2]
* ptk2aa (113661577): protein tyrosine kinase 2aa isoform X10 [K05725; EC 2.7.10.2]
* vav2 (113646433): guanine nucleotide exchange factor VAV2 isoform X1 [K05730]
* 113646616: proto-oncogene vav-like [K05730]
* vav3a (113651840): guanine nucleotide exchange factor VAV3 isoform X1 [K05730]
* arhgap35a (113643591): rho GTPase-activating protein 35 [K05732]
* arhgap35b (113662913): rho GTPase-activating protein 35 [K05732]
* enah (113647128): protein enabled homolog isoform X1 [K05746]
* cyfip2 (113635868): cytoplasmic FMR1-interacting protein 2 isoform X1 [K05749]
* cyfip1 (113649574): cytoplasmic FMR1-interacting protein 1 homolog [K05749]
* nckap1l (113643963): nck-associated protein 1-like [K05750]
* nckap1 (113653112): nck-associated protein 1 isoform X1 [K05750]
* abi2b (113651294): abl interactor 2b isoform X5 [K05751]
* abi2a (113654384): abl interactor 2a isoform X1 [K05751]
* brk1 (113648573): probable protein BRICK1 isoform X1 [K05752]
* wasf1 (113662385): wiskott-Aldrich syndrome protein family member 1 isoform X1 [K05753]
* arpc5b (113640713): actin-related protein 2/3 complex subunit 5b [K05754]
* arpc5a (113643653): actin-related protein 2/3 complex subunit 5a [K05754]
* arpc5la (113663937): actin related protein 2/3 complex, subunit 5-like, a [K05754]
* arpc4 (113642825): actin-related protein 2/3 complex subunit 4 [K05755]
* arpc4l (113648556): actin related protein 2/3 complex, subunit 4, like isoform X1 [K05755]
* arpc3 (113646458): actin-related protein 2/3 complex subunit 3 [K05756]
* arpc1a (113650736): actin-related protein 2/3 complex subunit 1A [K05757]
* arpc1b (113650738): actin-related protein 2/3 complex subunit 1B [K05757]
* zgc:86896 (113663522): actin-related protein 2/3 complex subunit 1A-A isoform X1 [K05757]
* arpc2 (113653150): actin-related protein 2/3 complex subunit 2 [K05758]
* ptk2bb (113644777): focal adhesion kinase 2 [K05871; EC 2.7.10.2]
* ptk2ba (113659549): focal adhesion kinase 2 [K05871; EC 2.7.10.2]
* pals1a (113651153): MAGUK p55 subfamily member 5 [K06091]
* 113635402: multiple PDZ domain protein [K06095]
* amotl1 (113640283): angiomotin like [K06104]
* amotl2a (113643126): angiomotin like [K06104]
* amotl2b (113645261): angiomotin like [K06104]
* psenen (113642052): presenilin enhancer 2 [K06170]
* ncstn (113645178): nicastrin [K06171]
* zgc:114200 (113639251): gamma-secretase subunit APH-1 [K06172]
* aph1b (113646022): gamma-secretase subunit APH-1 [K06172]
* 113635500: serine/threonine-protein phosphatase PP1-beta catalytic subunit [K06269; EC 3.1.3.16]
* ppp1cb (113641462): serine/threonine-protein phosphatase PP1-beta catalytic subunit [K06269; EC 3.1.3.16]
* ppp1caa (113642140): protein phosphatase 1, catalytic subunit, alpha isozyme a isoform X1 [K06269; EC 3.1.3.16]
* ppp1cab (113650651): protein phosphatase 1, catalytic subunit, alpha isozyme b [K06269; EC 3.1.3.16]
* ppp1cc (113656678): serine/threonine-protein phosphatase PP1-gamma catalytic subunit A isoform X1 [K06269; EC 3.1.3.16]
* vaspb (113633931): vasodilator-stimulated phosphoprotein [K06274]
* vaspa (113644824): vasodilator-stimulated phosphoprotein [K06274]
* cdh5 (113651453): cadherin-5 [K06533]
* 113634130: 14-3-3 protein epsilon-like [K06630]
* ywhae1 (113643580): tyrosine 3-monooxygenase/tryptophan 5-monooxygenase activation protein, epsilon polypeptide 1 isoform X1 [K06630]
* mob1ba (113637694): MOB kinase activator 1 [K06685]
* mob1bb (113646545): MOB kinase activator 1 [K06685]
* mob1a (113648144): MOB kinase activator 1 [K06685]
* adam10a (113636788): disintegrin and metalloproteinase domain-containing protein 10 [K06704; EC 3.4.24.81]
* 113639154: disintegrin and metalloproteinase domain-containing protein 10-like isoform X1 [K06704; EC 3.4.24.81]
* si:ch1073-396h14.1 (113644300): disintegrin and metalloproteinase domain-containing protein 10 [K06704; EC 3.4.24.81]
* 113658423: cadherin-2-like [K06736]
* cdh2 (113664018): cadherin-2 [K06736]
* 113640011: cadherin 4, type 1, R-cadherin [K06797]
* cdh4 (113661894): cadherin 4, type 1, R-cadherin [K06797]
* cdh7a (113640384): cadherin 7, type 2 [K06799]
* cdh10a (113640239): cadherin 10, type 2, T2-cadherin [K06802]
* 113662508: cadherin 10, type 2, T2-cadherin [K06802]
* cdh11 (113651424): cadherin 11, type 2, OB-cadherin [K06803]
* cdh12a (113640291): cadherin 12, type 2, N-cadherin 2 [K06804]
* cdh12b (113662507): cadherin 12, type 2, N-cadherin 2 [K06804]
* 113662541: cadherin 18, type 2 [K06805]
* 113662201: cadherin 20, type 2 [K06807]
* cdh13 (113652286): cadherin-13 [K06808]
* cdh15 (113649657): cadherin 15, M-cadherin [K06809]
* cdh16 (113649650): cadherin 16, KSP-cadherin [K06810]
* cdh17 (113659587): cadherin 17, LI cadherin [K06811]
* cdh22 (113643234): cadherin 22 [K06812]
* cdh23 (113655372): cadherin 23 [K06813]
* ikbkb (113656040): inhibitor of nuclear factor kappa-B kinase subunit beta isoform X1 [K07209; EC 2.7.11.10]
* ikbkg (113658245): NF-kappa-B essential modulator isoform X1 [K07210]
* gja1b (113648330): gap junction alpha-1 protein [K07372]
* gja1a (113651242): gap junction alpha-1 protein [K07372]
* 113658428: desmoglein-2-like [K07597]
* dsc2l (113664007): desmocollin 2 [K07601]
* 113648407: keratin, type I cytoskeletal 50 kDa-like [K07604]
* si:dkey-222f2.1 (113639058): type II keratin, basic [K07605]
* 113641655: type II keratin, basic [K07605]
* krt8 (113641938): type II keratin, basic [K07605]
* 113661760: type II keratin, basic [K07605]
* 113662724: type II keratin, basic [K07605]
* vimr1 (113638682): vimentin [K07606]
* vim (113644191): vimentin [K07606]
* viml (113655525): vimentin [K07606]
* desmb (113634430): desmin [K07610]
* ngs (113645598): desmin [K07610]
* desma (113654597): desmin [K07610]
* kras (113660103): GTPase KRas isoform X1 [K07827]
* zgc:55558 (113641175): GTPase KRas isoform X7 [K07828]
* nras (113645799): GTPase NRas [K07828]
* rras (113648530): ras-related protein R-Ras [K07830]
* rras2 (113662947): ras-related protein R-Ras2 [K07830]
* mrasa (113642104): ras-related protein M-Ras [K07831]
* mrasb (113657070): ras-related protein M-Ras [K07831]
* rac2 (113662474): ras-related C3 botulinum toxin substrate 2 isoform X1 [K07860]
* rac3a (113663539): ras-related C3 botulinum toxin substrate 3a [K07861]
* lats1 (113646262): serine/threonine-protein kinase LATS1/2 [K08791; EC 2.7.11.1]
* lats2 (113654369): serine/threonine-protein kinase LATS1/2 [K08791; EC 2.7.11.1]
* csnk1a1 (113635609): casein kinase 1, alpha [K08957; EC 2.7.11.1]
* tead1a (113636030): transcriptional enhancer factor TEF-1a isoform X1 [K09448]
* tead3b (113643048): TEA domain family member 3 b isoform X1 [K09448]
* tead1b (113646673): transcriptional enhancer factor TEF-1 isoform X1 [K09448]
* 113653880: transcriptional enhancer factor TEF-3-like isoform X1 [K09448]
* 113648412: junction plakoglobin [K10056]
* jupa (113657677): junction plakoglobin [K10056]
* myo1ea (113636726): unconventional myosin-Ie isoform X1 [K10356]
* myo1d (113638901): unconventional myosin-Id [K10356]
* myo1cb (113643127): myosin Ic, paralog b isoform X1 [K10356]
* myo1eb (113644621): myosin IEb [K10356]
* myo1ca (113650948): unconventional myosin-Ic isoform X1 [K10356]
* myo1b (113654306): unconventional myosin-Ib isoform X1 [K10356]
* myo1f (113654656): unconventional myosin-If [K10356]
* myo1ha (113656614): unconventional myosin-Ih [K10356]
* myo1g (113662786): unconventional myosin-Ig isoform X1 [K10356]
* myo7ab (113634910): unconventional myosin-VIIa [K10359]
* myo7aa (113641517): myosin VIIAa [K10359]
* fmn1 (113655664): formin 1 [K10367]
* 113660284: formin 1 [K10367]
* dspa (113640174): desmoplakin [K10381]
* wu:fi04e12 (113662379): desmoplakin [K10381]
* pkp1b (113643109): plakophilin 1 [K10387]
* pkp2 (113653878): plakophilin 2 [K12642]
* erbin (113652997): erbb2-interacting protein [K12796]
* ppp1r1b (113649555): protein phosphatase 1 regulatory subunit 1B [K15494]
* 113650616: protein phosphatase 1 regulatory subunit 1B [K15494]
* ywhaba (113643099): 14-3-3 protein beta/alpha-A [K16197]
* ywhabl (113647031): tyrosine 3-monooxygenase/tryptophan 5-monooxygenase activation protein, beta polypeptide like [K16197]
* ywhaz (113649562): LOW QUALITY PROTEIN: 14-3-3 protein zeta/delta [K16197]
* ywhaqa (113655651): tyrosine 3-monooxygenase/tryptophan 5-monooxygenase activation protein, theta polypeptide a [K16197]
* 113656063: 14-3-3 protein beta/alpha-A-like [K16197]
* ywhaqb (113659643): tyrosine 3-monooxygenase/tryptophan 5-monooxygenase activation protein, theta polypeptide b [K16197]
* ywhag1 (113634122): 14-3-3 protein gamma-1 [K16198]
* ywhag2 (113636398): 14-3-3 protein gamma-2 [K16198]
* ywhah (113661803): 14-3-3 protein eta [K16198]
* 113660124: protocadherin alpha-C2-like isoform X1 [K16493]
* 113650312: protocadherin beta-15-like [K16494]
* 113650306: protocadherin gamma-C5-like [K16497]
* 113660142: protocadherin gamma-C5-like isoform X1 [K16497]
* pcdh7b (113635218): protocadherin delta 1 [K16498]
* pcdh11 (113635802): protocadherin delta 1 [K16498]
* pcdh1b (113640215): protocadherin delta 1 [K16498]
* 113640721: protocadherin delta 1 [K16498]
* pcdh20 (113646647): protocadherin delta 1 [K16498]
* pcdh20l (113647704): protocadherin delta 1 [K16498]
* pcdh7a (113649179): protocadherin delta 1 [K16498]
* pcdh1a (113650291): protocadherin delta 1 [K16498]
* pcdh19 (113635942): protocadherin 12/17/18, delta 2 [K16499, K28837]
* pcdh12 (113647807): protocadherin 12/17/18, delta 2 [K16499]
* pcdh8.2 (113648758): protocadherin 12/17/18, delta 2 [K16499]
* 113648983: protocadherin 12/17/18, delta 2 [K16499]
* pcdh18b (113653784): protocadherin 12/17/18, delta 2 [K16499]
* si:ch73-233f7.1 (113654861): protocadherin 12/17/18, delta 2 [K16499]
* pcdh10b (113656542): protocadherin 12/17/18, delta 2 [K16499]
* pcdh17 (113658952): protocadherin 12/17/18, delta 2 [K16499]
* pcdh10a (113661781): protocadherin 12/17/18, delta 2 [K16499]
* pcdh18a (113661791): protocadherin 12/17/18, delta 2 [K16499]
* pcdh15a (113639963): protocadherin-15 [K16500]
* pcdh15b (113649375): protocadherin-15 [K16500]
* fat1a (113635501): protocadherin Fat 1/3 [K16506]
* fat2 (113635799): protocadherin Fat 1/3 [K16506]
* fat3a (113637884): protocadherin Fat 1/3 [K16506]
* 113659236: protocadherin Fat 1/3 [K16506]
* dchs1b (113637971): protocadherin-16/23 [K16507]
* dchs1a (113649411): protocadherin-16/23 [K16507]
* dchs2 (113650079): protocadherin-16/23 [K16507]
* limd1a (113644636): LIM domain-containing protein 1 [K16682]
* 113652663: Wilms tumor protein 1-interacting protein homolog isoform X1 [K16682]
* ajuba (113663164): LIM domain-containing protein ajuba isoform X1 [K16682]
* 113643662: merlin [K16684]
* nf2a (113653326): merlin [K16684]
* wwc1 (113662410): protein KIBRA [K16685]
* sav1 (113661035): scaffold protein salvador [K16686]
* yap1 (113638060): transcriptional coactivator YAP1 [K16687]
* wwtr1 (113657736): WW domain-containing transcription regulator protein 1 [K16820]
* actr2b (113645060): actin-related protein 2-B [K17260]
* zgc:101810 (113662990): actin-related protein 2-B [K17260]
* actr2a (113663602): actin-related protein 2-A [K17260]
* 113635696: rho-associated protein kinase 2-like isoform X3 [K17388; EC 2.7.11.39]
* rock2a (113656145): rho-associated protein kinase 2 isoform X1 [K17388; EC 2.7.11.39]
* actr3 (113654252): actin-related protein 3 [K18584]
* actr3b (113656629): actin-related protein 3B isoform X1 [K18584]
* shoc2 (113657094): leucine-rich repeat protein SHOC2 [K19613]
* ankrd6b (113648396): ankyrin repeat domain-containing protein 6b [K21435]
* ush1c (113660202): harmonin [K21877]
* ush1ga (113639493): Usher syndrome type-1G protein [K21878]
* 113657149: Usher syndrome type-1G protein [K21878]
* 113636981: transmembrane channel-like protein 7 [K21988]
* tmc1 (113639297): transmembrane channel-like protein 1 [K21988]
* tmc2b (113639754): transmembrane channel-like protein 2-B [K21988]
* tmc2a (113641213): transmembrane channel-like protein 2-A [K21988]
* tmc5 (113649187): transmembrane channel-like protein 5 [K21988]
* 113652735: transmembrane channel-like protein 3 isoform X1 [K21988]
* tmc6b (113653532): transmembrane channel-like protein 6b [K21988]
* tmc8 (113653550): transmembrane channel-like protein 7 isoform X1 [K21988]
* tmc4 (113659042): transmembrane channel-like protein 7 [K21988]
* lima1a (113641828): LIM domain and actin-binding protein 1 [K23026]
* lima1b (113662000): LIM domain and actin-binding protein 1 [K23026]
* evlb (113644355): Ena/VASP-like protein [K23487]
* evla (113659545): Ena/VASP-like protein [K23487]
* ctnnd2a (113646361): catenin delta-2 [K23491]
* ctnnd2b (113657458): catenin delta-2 [K23491]
* cib2 (113660139): calcium and integrin-binding protein 2 [K23837]
* lhfpl2b (113637741): LHFPL tetraspan subfamily member 2b [K23893]
* lhfpl2a (113638563): LHFPL tetraspan subfamily member 2a protein [K23893]
* lhfpl4a (113643214): LHFPL tetraspan subfamily member 4 protein isoform X1 [K23893]
* 113643423: LHFPL tetraspan subfamily member 6 protein [K23893]
* lhfpl4b (113645700): LHFPL tetraspan subfamily member 3 protein isoform X1 [K23893]
* lhfpl6 (113650298): LHFPL tetraspan subfamily member 6 protein [K23893]
* lhfpl3 (113651895): LHFPL tetraspan subfamily member 3 protein [K23893]
* lhfpl5b (113656310): LHFPL tetraspan subfamily member 5b [K23893]
* lhfpl5a (113661913): LHFPL tetraspan subfamily member 5 protein [K23893]
* 113636600: transmembrane inner ear expressed protein isoform X1 [K23907]
* 125141396: transmembrane inner ear expressed protein-like [K23907]
* pkp3b (113636783): plakophilin 3 [K28841]
* pkp3a (113660095): plakophilin 3 [K28841]
